A KEGG organism pathway
Organism: Acinetobacter bereziniae (Prokaryotes > Bacteria > other Gammaproteobacteria > Acinetobacter)
Projected from a reference pathway through KEGG orthologs, so not all of it need apply to this organism.

## Genes
* BSR55_00080: 16S ribosomal RNA [K01977]
* BSR55_00960: 16S ribosomal RNA [K01977]
* BSR55_03185: 16S ribosomal RNA [K01977]
* BSR55_12350: 16S ribosomal RNA [K01977]
* BSR55_17900: 16S ribosomal RNA [K01977]
* BSR55_18455: 16S ribosomal RNA [K01977]
* BSR55_21145: 16S ribosomal RNA [K01977]
* BSR55_00095: 23S ribosomal RNA [K01980]
* BSR55_00975: 23S ribosomal RNA [K01980]
* BSR55_03200: 23S ribosomal RNA [K01980]
* BSR55_12335: 23S ribosomal RNA [K01980]
* BSR55_17885: 23S ribosomal RNA [K01980]
* BSR55_18440: 23S ribosomal RNA [K01980]
* BSR55_21130: 23S ribosomal RNA [K01980]
* rrf (BSR55_00100): 5S ribosomal RNA [K01985]
* rrf (BSR55_00980): 5S ribosomal RNA [K01985]
* rrf (BSR55_03205): 5S ribosomal RNA [K01985]
* rrf (BSR55_12330): 5S ribosomal RNA [K01985]
* rrf (BSR55_17880): 5S ribosomal RNA [K01985]
* rrf (BSR55_18435): 5S ribosomal RNA [K01985]
* rrf (BSR55_21125): 5S ribosomal RNA [K01985]
* BSR55_09475: 30S ribosomal protein S1 [K02945]
* BSR55_06450: 30S ribosomal protein S2 [K02967]
* BSR55_02300: 30S ribosomal protein S3 [K02982]
* BSR55_02390: 30S ribosomal protein S4 [K02986]
* BSR55_02355: 30S ribosomal protein S5 [K02988]
* BSR55_12890: 30S ribosomal protein S6 [K02990]
* BSR55_17135: 30S ribosomal protein S7 [K02992]
* BSR55_02340: 30S ribosomal protein S8 [K02994]
* BSR55_02265: 30S ribosomal protein S10 [K02946]
* BSR55_02385: 30S ribosomal protein S11 [K02948]
* BSR55_17140: 30S ribosomal protein S12 [K02950]
* BSR55_02380: 30S ribosomal protein S13 [K02952]
* BSR55_02335: 30S ribosomal protein S14 [K02954]
* BSR55_01815: 30S ribosomal protein S15 [K02956]
* BSR55_19320: 30S ribosomal protein S16 [K02959]
* BSR55_02315: 30S ribosomal protein S17 [K02961]
* BSR55_12895: 30S ribosomal protein S18 [K02963]
* BSR55_02290: 30S ribosomal protein S19 [K02965]
* BSR55_09810: 30S ribosomal protein S20 [K02968]
* BSR55_08995: 30S ribosomal protein S21 [K02970]
* BSR55_19865: 50S ribosomal protein L1 [K02863]
* BSR55_02285: 50S ribosomal protein L2 [K02886]
* BSR55_02270: 50S ribosomal protein L3 [K02906]
* BSR55_02275: 50S ribosomal protein L4 [K02926]
* BSR55_02330: 50S ribosomal protein L5 [K02931]
* BSR55_02345: 50S ribosomal protein L6 [K02933]
* BSR55_12900: 50S ribosomal protein L9 [K02939]
* BSR55_19860: 50S ribosomal protein L10 [K02864]
* BSR55_19870: 50S ribosomal protein L11 [K02867]
* BSR55_19855: 50S ribosomal protein L7/L12 [K02935]
* BSR55_02320: 50S ribosomal protein L14 [K02874]
* BSR55_02365: 50S ribosomal protein L15 [K02876]
* BSR55_02305: 50S ribosomal protein L16 [K02878]
* BSR55_02400: 50S ribosomal protein L17 [K02879]
* BSR55_02350: 50S ribosomal protein L18 [K02881]
* BSR55_19305: 50S ribosomal protein L19 [K02884]
* BSR55_04015: 50S ribosomal protein L20 [K02887]
* BSR55_04930: 50S ribosomal protein L21 [K02888]
* BSR55_02295: 50S ribosomal protein L22 [K02890]
* BSR55_02280: 50S ribosomal protein L23 [K02892]
* BSR55_02325: 50S ribosomal protein L24 [K02895]
* BSR55_05085: 50S ribosomal protein L25 [K02897]
* BSR55_04935: 50S ribosomal protein L27 [K02899]
* BSR55_18625: 50S ribosomal protein L28 [K02902]
* BSR55_02310: 50S ribosomal protein L29 [K02904]
* BSR55_02360: 50S ribosomal protein L30 [K02907]
* BSR55_02070: 50S ribosomal protein L31 [K02909]
* BSR55_08420: 50S ribosomal protein L31 [K02909]
* BSR55_17985: 50S ribosomal protein L32 [K02911]
* BSR55_18630: 50S ribosomal protein L33 [K02913]
* BSR55_21385: 50S ribosomal protein L34 [K02914]
* BSR55_04010: 50S ribosomal protein L35 [K02916]
* BSR55_02375: 50S ribosomal protein L36 [K02919]

The pathway described above: Ribosome - Acinetobacter bereziniae
KEGG pathway aber03010
Class: Genetic Information Processing > Translation
